MapMan bin: Protein biosynthesis > organelle machinery > plastidial ribosome > large ribosomal subunit proteome > component psPSRP5
Species: Digitaria exilis
Database: MapMan bin assignment (PLAZA 5.0)
Identifier: 17.7.2.1.32
Parent bin: Protein biosynthesis > organelle machinery > plastidial ribosome > large ribosomal subunit proteome

Genes assigned to this bin (2):
- Dexi5B01G0013450
- Dexi5A01G0013200
